Organism: Mus musculus
Source: Rat Genome Database Pathway Ontology annotations
Evidence codes: ISO sequence orthology

Genes annotated directly (1):
- Ace (angiotensin I converting enzyme): ISO from SMPDB

Pathway: fosinopril pharmacokinetics pathway
The pathway of processing - absorption, distribution, metabolism or elimination - of fosinopril, an ACE inhibitor. Genetic variations can result in changes in the availability of the drug.
Identifier: PW:0002023
Parent terms: is a fosinopril drug pathway
